Organism: Gossypium lobatum. Proteins placed by automatic annotation (unreviewed entries).

Sub-pathway: (S)-3-hydroxy-3-methylglutaryl-CoA from 3-isovaleryl-CoA
Step 2 of 3: methylcrotonoyl-CoA carboxylase (EC 6.4.1.4). Genes: Golob_007205 (A0A7J8MBL7)
  3-methylbut-2-enoyl-CoA + hydrogencarbonate + ATP = 3-methyl-(2E)-glutaconyl-CoA + ADP + phosphate + H(+) [RHEA:13589]

Pathway: L-leucine degradation (amino-acid degradation) in Gossypium lobatum.
